One subsystem of KBase model GCF_000012225.1, a genome-scale metabolic model of Aster yellows witches'-broom phytoplasma AYWB: 4 reactions.
The model file names no subsystems; reactions are grouped by the subsystem or pathway that their identifiers have in BiGG, VMH, KEGG or MetaCyc, so a group may be only a fragment of its pathway.

reaction | equation | compartment | EC | gene rule | PMID
4,5-Dihydro-4-oxo-5-imidazolepropanoate hydro-lyase | H+ + 4-Imidazolone-5-propanoate → H2O + Urocanate | cytosol | 4.2.1.49 | - | -
L-histidine ammonia-lyase (urocanate-forming) | NH3 + Urocanate → L-Histidine | cytosol | 4.3.1.3 | - | -
N-carbamyl-L-glutamate amidohydrolase | CO2 + NH3 + L-Glutamate → H2O + 2 H+ + N-Carbamyl-L-glutamate | cytosol | 3.5.1.87 | - | -
rxn03329 | H+ + N-Carbamyl-L-glutamate → H2O + Hydantoin-propionate | cytosol | - | - | -

Subsystem: Histidine metabolism